1,4-dihydroxy-2-naphthoate biosynthesis in Lactococcus lactis subsp. lactis Il1403

Class: Quinol/quinone metabolism. Proteins placed by automatic annotation (unreviewed entries).

Sub-pathway: 1,4-dihydroxy-2-naphthoate from chorismate
Step 3 of 7: 2-succinyl-6-hydroxy-2,4-cyclohexadiene-1-carboxylate synthase (EC 4.2.99.20). Genes: menX (L0170, Q9CHK1)
  5-enolpyruvoyl-6-hydroxy-2-succinyl-cyclohex-3-ene-1-carboxylate = (1R,6R)-6-hydroxy-2-succinyl-cyclohexa-2,4-diene-1-carboxylate + pyruvate [RHEA:25597]
Step 4 of 7: o-succinylbenzoate synthase (EC 4.2.1.113). Genes: yhdB (L131805, Q9CHK4)
  (1R,6R)-6-hydroxy-2-succinyl-cyclohexa-2,4-diene-1-carboxylate = 2-succinylbenzoate + H2O [RHEA:10196]
Step 6 of 7: 1,4-dihydroxy-2-naphthoyl-CoA synthase (EC 4.1.3.36). Genes: menB (L0171, Q9CHK2)
  2-succinylbenzoyl-CoA + H(+) = 1,4-dihydroxy-2-naphthoyl-CoA + H2O [RHEA:26562]
